Menaquinone biosynthesis in Amnibacterium flavum

Class: Quinol/quinone metabolism. Proteins placed by automatic annotation (unreviewed entries).

Sub-pathway: menaquinol from 1,4-dihydroxy-2-naphthoate
Step 1 of 2: 1,4-dihydroxy-2-naphthoate polyprenyltransferase (EC 2.5.1.74). Genes: menA (DDQ50_03660, A0A2V1HTE1)
  an all-trans-polyprenyl diphosphate + 1,4-dihydroxy-2-naphthoate + H(+) = a 2-demethylmenaquinol + CO2 + diphosphate [RHEA:26478]
Step 2 of 2: demethylmenaquinone methyltransferase (EC 2.1.1.163). Genes: menG (DDQ50_03705, A0A2V1HY55)
  a 2-demethylmenaquinol + S-adenosyl-L-methionine = a menaquinol + S-adenosyl-L-homocysteine + H(+) [RHEA:42640]

Not placed at a step:
Member: o-succinylbenzoate synthase (EC 4.2.1.113). Genes: menC (DDQ50_03645, A0A2V1HWL2)
  (1R,6R)-6-hydroxy-2-succinyl-cyclohexa-2,4-diene-1-carboxylate = 2-succinylbenzoate + H2O [RHEA:10196]
Member: 2-succinyl-5-enolpyruvyl-6-hydroxy-3-cyclohexene-1-carboxylic-acid synthase (EC 2.2.1.9). Genes: menD (DDQ50_03675, A0A2V1HYK8)
  isochorismate + 2-oxoglutarate + H(+) = 5-enolpyruvoyl-6-hydroxy-2-succinyl-cyclohex-3-ene-1-carboxylate + CO2 [RHEA:25593]
Member: 1,4-dihydroxy-2-naphthoyl-CoA synthase (EC 4.1.3.36). Genes: menB (DDQ50_03650, A0A2V1HWP8)
  2-succinylbenzoyl-CoA + H(+) = 1,4-dihydroxy-2-naphthoyl-CoA + H2O [RHEA:26562]
